UDP-D-xylose biosynthesis

Organism: Pisum sativum
Source: Plant Reactome R-PSA-1119563

Inferred computationally, by protein orthology, from the curated rice pathway; names of forms and residue numbers follow that pathway's proteins.

Part of: Carbohydrate metabolism

Steps:

(1) UDP-glucuronate decarboxylase
UDP-GlcA => UDP-Xyl + CO2
Location: cytosol
Catalysed by: UDP-glucuronate decarboxylase., UDP-glucuronate decarboxylase activity (EC 4.1.1.35)
Where:
  UDP-GlcA = UDP-alpha-D-glucuronate(3-)
  UDP-Xyl = UDP-alpha-D-xylose(2-)
  UDP-glucuronate decarboxylase. = any of Psat7g217760, Psat0ss7220g0080

Members (2): Psat0ss7220g0080, Psat7g217760